Malonyl-CoA biosynthesis in Capnocytophaga endodontalis

Class: Lipid metabolism. Proteins placed by automatic annotation (unreviewed entries).

Sub-pathway: malonyl-CoA from acetyl-CoA
Step 1 of 1: biotin carboxylase (EC 6.3.4.14). Genes: accC (CBG49_13175, A0A1Z4BRM7)
  N(6)-biotinyl-L-lysyl-[protein] + hydrogencarbonate + ATP = N(6)-carboxybiotinyl-L-lysyl-[protein] + ADP + phosphate + H(+) [RHEA:13501]
Step 1 of 1: acetyl-CoA carboxytransferase (EC 2.1.3.15). Genes: accD (CBG49_01880, A0A1Z4BKZ2), accA (CBG49_12615, A0A1Z4BRJ9)
  N(6)-carboxybiotinyl-L-lysyl-[protein] + acetyl-CoA = N(6)-biotinyl-L-lysyl-[protein] + malonyl-CoA [RHEA:54728]
